1-deoxy-D-xylulose 5-phosphate biosynthesis in Nostoc commune NIES-4072

Class: Metabolic intermediate biosynthesis. Proteins placed by automatic annotation (unreviewed entries).

Sub-pathway: 1-deoxy-D-xylulose 5-phosphate from D-glyceraldehyde 3-phosphate and pyruvate
Step 1 of 1: 1-deoxy-D-xylulose-5-phosphate synthase (EC 2.2.1.7). Genes: dxs (NIES4072_10970, A0A2R5FNR6)
  D-glyceraldehyde 3-phosphate + pyruvate + H(+) = 1-deoxy-D-xylulose 5-phosphate + CO2 [RHEA:12605]
